Pathway: Selenocompound metabolism - Alternaria alternata
KEGG pathway aalt00450
Organism: Alternaria alternata (Eukaryotes > Fungi > Ascomycetes > Dothideomycetes)
The steps and any description are KEGG's general ones. This genome's genes are matched to them by orthology.
Class: Metabolism > Metabolism of other amino acids

Reactions:
  Selenate => Adenylyl selenate. ATP + Selenate <=> Diphosphate + Adenylyl selenate (R04929, EC 2.7.7.4). Catalysed by sulfate adenylyltransferase: CC77DRAFT_951586.
  Se-Methyl-L-selenocysteine => Methaneselenol. Se-Methyl-L-selenocysteine + H2O <=> Pyruvate + Ammonia + Methaneselenol (R09366, EC 4.4.1.1). Catalysed by cystathionine gamma-lyase: CC77DRAFT_1060376.
  L-Selenocysteine => L-Selenocystathionine. O-Phosphorylhomoserine + L-Selenocysteine <=> L-Selenocystathionine + Orthophosphate (R04944, EC 2.5.1.48). Catalysed by cystathionine gamma-synthase: CC77DRAFT_981232.
  L-Selenocystathionine => Selenohomocysteine. L-Selenocystathionine + H2O <=> Selenohomocysteine + Ammonia + Pyruvate (R04941, EC 4.4.1.13). Catalysed by cysteine-S-conjugate beta-lyase: CC77DRAFT_1058398.
  Selenohomocysteine => L-Selenomethionine. Selenohomocysteine + 5-Methyltetrahydropteroyltri-L-glutamate <=> L-Selenomethionine + Tetrahydropteroyltri-L-glutamate (R09365, EC 2.1.1.14). Catalysed by 5-methyltetrahydropteroyltriglutamate--homocysteine methyltransferase: CC77DRAFT_948232.
  L-Selenomethionine => Methaneselenol. L-Selenomethionine + H2O <=> Methaneselenol + Ammonia + 2-Oxobutanoate (R04770, EC 4.4.1.1). Catalysed by cystathionine gamma-lyase: CC77DRAFT_1060376.
  L-Selenomethionine => Selenomethionyl-tRNA(Met). ATP + L-Selenomethionine + tRNA(Met) <=> AMP + Diphosphate + Selenomethionyl-tRNA(Met) (R04773, EC 6.1.1.10). Catalysed by methionyl-tRNA synthetase: CC77DRAFT_1060977, CC77DRAFT_974638.
  L-Selenocysteine => L-Selenocystathionine. O-Succinyl-L-homoserine + L-Selenocysteine <=> L-Selenocystathionine + Succinate (R04946, EC 2.5.1.48). Catalysed by cystathionine gamma-synthase: CC77DRAFT_981232.
  Selenite => Hydrogen selenide. Hydrogen selenide + 3 NADP+ + 3 H2O <=> Selenite + 3 NADPH + 5 H+ (R03596, EC 1.8.1.9). Catalysed by thioredoxin reductase (NADPH): CC77DRAFT_1030375.
  Methylselenic acid => Methaneselenol. 2 NADPH + 2 H+ + Methylselenic acid <=> 2 NADP+ + 2 H2O + Methaneselenol (R09372, EC 1.8.1.9). Catalysed by thioredoxin reductase (NADPH): CC77DRAFT_1030375.
